Hexose metabolism in Cytobacillus praedii

Class: Carbohydrate metabolism. Proteins placed by automatic annotation (unreviewed entries).

Member: aldose 1-epimerase (EC 5.1.3.3). Genes: E0Y62_04035 (A0A4R1AZ01)
  alpha-D-glucose = beta-D-glucose [RHEA:10264]
